# RNA processing > RNA surveillance > exosome complex > EXO9 core complex > component RRP4

Organism: Tarenaya hassleriana
Source: MapMan bin assignment (PLAZA 5.0)

Genes assigned to this bin (1):
- THA.LOC104815950

Identifier: 16.4.1.1.7
Parent bin: RNA processing > RNA surveillance > exosome complex > EXO9 core complex
